One subsystem of EMBL GEMs Deinococcus indicus DR1, a genome-scale metabolic model of Deinococcus indicus DR1: 3 reactions and 2 genes.
The model file names no subsystems; reactions are grouped by the subsystem or pathway that their identifiers have in BiGG, VMH, KEGG or MetaCyc, so a group may be only a fragment of its pathway.

1. Acetoin dehydrogenase, EC 1.1.1.303
   Nicotinamide adenine dinucleotide + R Acetoin → H+ + Nicotinamide adenine dinucleotide - reduced + Diacetyl  (cytosol)
   Genes: WP_088249393.1

2. Acetoin dehydrogenase
   Nicotinamide adenine dinucleotide phosphate + R Acetoin → H+ + Nicotinamide adenine dinucleotide phosphate - reduced + Diacetyl  (cytosol)
   Genes: WP_088249393.1

3. HCO3 equilibration reaction, EC 4.2.1.1
   CO2 + H2O ⇌ H+ + Bicarbonate  (cytosol)
   Genes: WP_088250100.1 (can also be spontaneous)

Genes: WP_088249393.1, WP_088250100.1

Subsystem: Butanoate metabolism